A KEGG organism pathway
Organism: Desulfofustis limnaeus (Prokaryotes > Bacteria > Thermodesulfobacteriota > Desulfofustis)
Derived from the reference map by orthology, which does not show that the pathway is active here.

Interactions and regulation (reference wiring, genes placed by orthology):
Key: -> activation, -| inhibition, => induced expression, =| repressed expression, --- binding, -+- dissociation, ..> indirect effect, -/- lost interaction, ... state change.
DPPLL_17940 [glrK] -> yfhA/DPPLL_25930 [glrR] (phosphorylation)

Genes:
trpE (DPPLL_17810): anthranilate synthase component I [K01657; EC 4.1.3.27]
DPPLL_17800: glutamine amidotransferase [K01658; EC 4.1.3.27]
DPPLL_34740: phospho-2-dehydro-3-deoxyheptonate aldolase [K01626; EC 2.5.1.54]
DPPLL_17940: sensor histidine kinase [K07711; EC 2.7.13.3]
yfhA (DPPLL_17920): two-component system response regulator GlrR [K07715]
DPPLL_25930: transcriptional regulator [K07715]
DPPLL_31310: ABC transporter substrate-binding protein [K02055]
DPPLL_31290: ABC transporter permease [K02053]
DPPLL_31300: hypothetical protein [K02054]
DPPLL_31280: spermidine/putrescine ABC transporter ATP-binding protein [K02052]
DPPLL_02540: hypothetical protein [K01999]
livK-1_1 (DPPLL_09570): branched-chain amino acid ABC transporter substrate-binding protein [K01999]
livK-1_2 (DPPLL_12300): branched-chain amino acid ABC transporter substrate-binding protein [K01999]
DPPLL_16110: branched chain amino acid ABC transporter substrate-binding protein [K01999]
livK-1_3 (DPPLL_28590): branched-chain amino acid ABC transporter substrate-binding protein [K01999]
DPPLL_02550: branched-chain amino acid ABC transporter permease [K01997]
livH_1 (DPPLL_09580): branched-chain amino acid ABC transporter permease [K01997]
livH_2 (DPPLL_12240): branched-chain amino acid ABC transporter permease [K01997]
DPPLL_16100: branched-chain amino acid ABC transporter permease [K01997]
DPPLL_02560: branched-chain amino acid ABC transporter permease [K01998]
livM_1 (DPPLL_09590): branched-chain amino acid ABC transporter permease [K01998]
livM_2 (DPPLL_12270): branched-chain amino acid ABC transporter permease [K01998]
DPPLL_16090: branched-chain amino acid ABC transporter permease [K01998]
DPPLL_02570: ABC transporter ATP-binding protein [K01995]
DPPLL_09600: ABC transporter ATP-binding protein [K01995]
DPPLL_12280: ABC transporter ATP-binding protein [K01995]
DPPLL_16080: ABC transporter ATP-binding protein [K01995]
DPPLL_02580: ABC transporter ATP-binding protein [K01996]
livF (DPPLL_09610): ABC transporter ATP-binding protein [K01996]
DPPLL_16070: ABC transporter ATP-binding protein [K01996]
DPPLL_08910: enoyl-CoA hydratase [K13816]
DPPLL_02130: AMP-binding protein [K01897; EC 6.2.1.3]
DPPLL_26830: AMP-dependent synthetase [K01897; EC 6.2.1.3]
DPPLL_31070: AMP-dependent synthetase [K01897; EC 6.2.1.3]
DPPLL_10800: hypothetical protein [K10914]
DPPLL_10930: riboflavin biosynthesis protein RibD [K11752; EC 3.5.4.26, 1.1.1.193]
DPPLL_07000: adeC/adeK/oprM family multidrug efflux complex outer membrane factor [K18139]
DPPLL_27070: RND transporter [K18139]
DPPLL_03960: peptide ABC transporter substrate-binding protein [K02035]
DPPLL_03950: peptide ABC transporter permease [K02033]
DPPLL_35730: peptide ABC transporter permease [K02033]
DPPLL_03940: cytochrome c550 [K02034]
DPPLL_35740: peptide ABC transporter permease [K02034]
DPPLL_03930: ABC transporter ATP-binding protein [K02031]
DPPLL_35780: ABC transporter ATP-binding protein [K02031]
DPPLL_03920: peptide ABC transporter ATP-binding protein [K02032]
yidC (DPPLL_01750): membrane protein insertase YidC [K03217]
DPPLL_01210: protein translocase subunit SecDF [K12257]
DPPLL_04840: hypothetical protein [K03073]
secG (DPPLL_29250): preprotein translocase subunit SecG [K03075]
secY (DPPLL_05160): protein translocase subunit SecY [K03076]
DPPLL_33450: hypothetical protein [K03210]
DPPLL_19270: protein translocase subunit SecA [K03070; EC 7.4.2.8]
ftsY (DPPLL_12050): signal recognition particle receptor FtsY [K03110]
secB (DPPLL_29430): protein-export protein SecB [K03071]
ffh (DPPLL_10680): signal recognition particle protein [K03106; EC 3.6.5.4]

Compounds on the reference map, across all species:
Oxygen; Orthophosphate; Sulfate; Succinate semialdehyde; 4-Aminobutanoate; L-Noradrenaline; L-Adrenaline; L-Fucose; N-Butyryl-L-homoserine lactone; N-(3-Oxooctanoyl)homoserine lactone; N-Heptanoylhomoserine lactone; N-(3-Hydroxy-7-cis-tetradecenoyl)homoserine lactone; 2-Heptyl-3-hydroxy-quinolone; AI-2; 3',5'-Cyclic diGMP; CAI-1; N-Acyl-L-homoserine lactone; cis-11-Methyl-2-dodecenoic acid; 2-Heptyl-4(1H)-quinolone; N-(4-Coumaroyl)-L-homoserine lactone; (4S)-4-Hydroxy-5-phosphooxypentane-2,3-dione; N-(3-Hydroxybutanoyl)-L-homoserine lactone; N-Hexanoyl-L-homoserine lactone; N-(3-Oxohexanoyl)-L-homoserine lactone; N-Octanoyl-L-homoserine lactone; N-3-Hydroxyoctanoyl-L-homoserine lactone; N-3-Oxo-dodecanoyl-L-homoserine lactone; cis-2-Dodecenoic acid; AIP-1; CSP; CSP; Blp; SHP2; SHP3; cCF10; iCF10; cAD1; iAD1; ComX pheromone; PhrA pentapeptide; PhrC pentapeptide; PhrE pentapeptide; PhrF pentapeptide; PhrG pentapeptide; PhrH pentapeptide; PhrK pentapeptide; NprX peptide; PapR peptide; AIP-2; AIP-3; AIP-4; AgrD peptide; AgrD1 peptide; GBAP; R-THMF

Name of this pathway: Quorum sensing - Desulfofustis limnaeus
KEGG pathway dlm02024
Class: Cellular Processes > Cellular community - prokaryotes

Quorum sensing (QS) is a regulatory system that allows bacteria to share information about cell density and adjust gene expression accordingly. All QS bacteria produce and release chemical signal molecules called autoinducers (AIs) that increase in concentration as a function of cell density. The most commonly studied AIs belong to one of the following three categories: acylated homoserine lactones, also referred to as AI-1, used by Gram-negative bacteria; peptide signals, used by Gram-positive bacteria; and AI-2, used by both Gram-negative and Gram-positive bacteria. QS can be divided into at least 4 steps: production of AIs by the bacterial cell; release of AIs, either actively or passively, into the surrounding environment; recognition of AIs by specific receptors; and leading to changes in gene regulation once they exceed a threshold concentration. The processes controlled by QS include virulence, competence, conjugation, antibiotic production, motility, sporulation, and biofilm formation.

Related pathways:
Flagellar assembly
